Fatty acid beta-oxidation in Vibrio alginolyticus NBRC 15630 = ATCC 17749

Class: Lipid metabolism. Proteins placed by automatic annotation (unreviewed entries).

Member: enoyl-CoA hydratase (EC 4.2.1.17); 3-hydroxyacyl-CoA dehydrogenase (EC 1.1.1.35); 3-hydroxybutyryl-CoA epimerase (EC 5.1.2.3). Genes: fadJ (N646_1310, A0A2I3C853)
  a (3S)-3-hydroxyacyl-CoA = a (2E)-enoyl-CoA + H2O [RHEA:16105]
  a (3S)-3-hydroxyacyl-CoA + NAD(+) = a 3-oxoacyl-CoA + NADH + H(+) [RHEA:22432]
  a 4-saturated-(3S)-3-hydroxyacyl-CoA = a (3E)-enoyl-CoA + H2O [RHEA:20724]
  (3S)-3-hydroxybutanoyl-CoA = (3R)-3-hydroxybutanoyl-CoA [RHEA:21760]
Member: enoyl-CoA hydratase (EC 4.2.1.17); 3-hydroxyacyl-CoA dehydrogenase (EC 1.1.1.35); 3-hydroxybutyryl-CoA epimerase (EC 5.1.2.3); Delta(3)-Delta(2)-enoyl-CoA isomerase (EC 5.3.3.8). Genes: fadB (N646_2210, A0A2I3CCY8)
  a (3S)-3-hydroxyacyl-CoA = a (2E)-enoyl-CoA + H2O [RHEA:16105]
  a (3S)-3-hydroxyacyl-CoA + NAD(+) = a 3-oxoacyl-CoA + NADH + H(+) [RHEA:22432]
  a 4-saturated-(3S)-3-hydroxyacyl-CoA = a (3E)-enoyl-CoA + H2O [RHEA:20724]
  (3S)-3-hydroxybutanoyl-CoA = (3R)-3-hydroxybutanoyl-CoA [RHEA:21760]
  a (3E)-enoyl-CoA = a 4-saturated (2E)-enoyl-CoA [RHEA:45228]
  a (3Z)-enoyl-CoA = a 4-saturated (2E)-enoyl-CoA [RHEA:45900]
Member: long-chain-acyl-CoA dehydrogenase (EC 1.3.8.8); medium-chain acyl-CoA dehydrogenase (EC 1.3.8.7). Genes: N646_0266 (A0A2I3BZ60), N646_1395 (A0A2I3C896)
  a long-chain 2,3-saturated fatty acyl-CoA + oxidized [electron-transfer flavoprotein] + H(+) = a long-chain (2E)-enoyl-CoA + reduced [electron-transfer flavoprotein] [RHEA:17721]
  a medium-chain 2,3-saturated fatty acyl-CoA + oxidized [electron-transfer flavoprotein] + H(+) = a medium-chain (2E)-enoyl-CoA + reduced [electron-transfer flavoprotein] [RHEA:14477]
Member: acetyl-CoA C-acyltransferase (EC 2.3.1.16). Genes: fadA (N646_2209, A0A2I3CD54)
  an acyl-CoA + acetyl-CoA = a 3-oxoacyl-CoA + CoA [RHEA:21564]
